Ubiquinone biosynthesis in Cupriavidus basilensis

Class: Cofactor biosynthesis. Proteins placed by automatic annotation (unreviewed entries).

Member: chorismate lyase (EC 4.1.3.40). Genes: ubiC (RR42_m3595, A0A0C4YJV8)
  chorismate = 4-hydroxybenzoate + pyruvate [RHEA:16505]
Member: 4-hydroxybenzoate polyprenyltransferase (EC 2.5.1.39). Genes: ubiA (RR42_m3534, A0A0C4YDP3)
  all-trans-octaprenyl diphosphate + 4-hydroxybenzoate = 4-hydroxy-3-(all-trans-octaprenyl)benzoate + diphosphate [RHEA:27782]
Member: 2-methoxy-6-polyprenyl-1,4-benzoquinol methylase (EC 2.1.1.201); demethylmenaquinone methyltransferase (EC 2.1.1.163). Genes: ubiE (RR42_m0493, A0A0C4YBD6)
  a 2-methoxy-6-(all-trans-polyprenyl)benzene-1,4-diol + S-adenosyl-L-methionine = a 5-methoxy-2-methyl-3-(all-trans-polyprenyl)benzene-1,4-diol + S-adenosyl-L-homocysteine + H(+) [RHEA:28286]
  a 2-demethylmenaquinol + S-adenosyl-L-methionine = a menaquinol + S-adenosyl-L-homocysteine + H(+) [RHEA:42640]
Member: 4-hydroxy-3-polyprenylbenzoate decarboxylase (EC 4.1.1.98). Genes: ubiD (RR42_m3174, A0A0C4YCA2)
  a 4-hydroxy-3-(all-trans-polyprenyl)benzoate + H(+) = a 2-(all-trans-polyprenyl)phenol + CO2 [RHEA:41680]
Member: 3-demethylubiquinol 3-O-methyltransferase (EC 2.1.1.64); 2-polyprenyl-6-hydroxyphenol methylase (EC 2.1.1.222). Genes: ubiG (RR42_m0917, A0A0C4Y5Z2)
  a 3-demethylubiquinol + S-adenosyl-L-methionine = a ubiquinol + S-adenosyl-L-homocysteine + H(+) [RHEA:44380]
  a 3-(all-trans-polyprenyl)benzene-1,2-diol + S-adenosyl-L-methionine = a 2-methoxy-6-(all-trans-polyprenyl)phenol + S-adenosyl-L-homocysteine + H(+) [RHEA:31411]
Member: 3-demethoxyubiquinol 3-hydroxylase (EC 1.14.99.60). Genes: coq7 (RR42_m3690, A0A0C4YE57)
  a 5-methoxy-2-methyl-3-(all-trans-polyprenyl)benzene-1,4-diol + AH2 + O2 = a 3-demethylubiquinol + A + H2O [RHEA:50908]
Other members. Genes: ubiT (RR42_m1765, A0A0C4Y249), RR42_m0562 (A0A0C4Y4U7), ubiK (RR42_m0355, A0A0C4Y6M3), ubiB (RR42_m0496, A0A0C4Y6X5), ubiU (RR42_m1763, A0A0C4Y860), RR42_m3740 (A0A0C4YEB0), ubiV (RR42_m1764, A0A0C4YEE8)
